Pathway: O-Antigen repeat unit biosynthesis - Sphingobacterium daejeonense
KEGG pathway sdj00542
Organism: Sphingobacterium daejeonense (Prokaryotes > Bacteria > Bacteroidota > Sphingobacterium)
Projected from a reference pathway through KEGG orthologs, so not all of it need apply to this organism.
Class: Metabolism > Glycan biosynthesis and metabolism

Genes:
wecA_1 (NCTC13534_03421): Undecaprenyl-phosphate alpha-N-acetylglucosaminyl 1-phosphate transferase [K02851; EC 2.7.8.33, 2.7.8.35]
